Organism: Chitinophaga parva. Proteins placed by automatic annotation (unreviewed entries).

Sub-pathway: L-alanine and anthranilate from L-kynurenine
Step 1 of 1: kynureninase (EC 3.7.1.3). Genes: kynU (DCC81_00915, A0A2T7BK78)
  3-hydroxy-L-kynurenine + H2O = 3-hydroxyanthranilate + L-alanine + H(+) [RHEA:25143]
  L-kynurenine + H2O = anthranilate + L-alanine + H(+) [RHEA:16813]

Pathway: L-kynurenine degradation (amino-acid degradation) in Chitinophaga parva.
